LOC103845497 targets (part 1 of 2)
Brassica rapa, PlantRegMap

Genes with the motif in their promoter (2204):
LOC103827519, LOC103827524, LOC103827533, LOC103827573, LOC103827597, LOC103827612, LOC103827624, LOC103827626, LOC103827633, LOC103827654, LOC103827659, LOC103827664, LOC103827721, LOC103827737, LOC103827748, LOC103827764, LOC103827766, LOC103827771, LOC103827779, LOC103827796, LOC103827802, LOC103827803, LOC103827824, LOC103827853, LOC103827861,
LOC103827900, LOC103827918, LOC103827964, LOC103827971, LOC103827989, LOC103828008, LOC103828012, LOC103828051, LOC103828052, LOC103828067, LOC103828116, LOC103828120, LOC103828132, LOC103828169, LOC103828170, LOC103828174, LOC103828227, LOC103828239, LOC103828261, LOC103828288, LOC103828290, LOC103828328, LOC103828421, LOC103828437, LOC103828460,
LOC103828492, LOC103828498, LOC103828525, LOC103828537, LOC103828547, LOC103828558, LOC103828562, LOC103828568, LOC103828571, LOC103828609, LOC103828672, LOC103828675, LOC103828703, LOC103828710, LOC103828744, LOC103828746, LOC103828797, LOC103828805, LOC103828807, LOC103828809, LOC103828817, LOC103828829, LOC103828895, LOC103828908, LOC103828919,
LOC103828920, LOC103829013, LOC103829061, LOC103829063, LOC103829064, LOC103829074, LOC103829076, LOC103829085, LOC103829087, LOC103829127, LOC103829154, LOC103829239, LOC103829252, LOC103829307, LOC103829319, LOC103829357, LOC103829369, LOC103829380, LOC103829381, LOC103829407, LOC103829414, LOC103829499, LOC103829500, LOC103829520, LOC103829522,
LOC103829539, LOC103829556, LOC103829567, LOC103829574, LOC103829578, LOC103829580, LOC103829583, LOC103829601, LOC103829622, LOC103829631, LOC103829649, LOC103829681, LOC103829793, LOC103829847, LOC103829863, LOC103829903, LOC103829991, LOC103830049, LOC103830055, LOC103830075, LOC103830077, LOC103830085, LOC103830161, LOC103830171, LOC103830181,
LOC103830196, LOC103830212, LOC103830215, LOC103830233, LOC103830241, LOC103830269, LOC103830275, LOC103830303, LOC103830307, LOC103830310, LOC103830329, LOC103830344, LOC103830356, LOC103830395, LOC103830398, LOC103830433, LOC103830448, LOC103830450, LOC103830476, LOC103830478, LOC103830488, LOC103830492, LOC103830569, LOC103830586, LOC103830633,
LOC103830635, LOC103830667, LOC103830690, LOC103830735, LOC103830810, LOC103830819, LOC103830831, LOC103830832, LOC103830853, LOC103830894, LOC103830929, LOC103830955, LOC103830957, LOC103831007, LOC103831035, LOC103831049, LOC103831062, LOC103831066, LOC103831153, LOC103831173, LOC103831288, LOC103831309, LOC103831332, LOC103831354, LOC103831356,
LOC103831369, LOC103831377, LOC103831434, LOC103831442, LOC103831486, LOC103831491, LOC103831493, LOC103831544, LOC103831546, LOC103831571, LOC103831579, LOC103831595, LOC103831630, LOC103831647, LOC103831648, LOC103831651, LOC103831662, LOC103831697, LOC103831717, LOC103831784, LOC103831792, LOC103831805, LOC103831813, LOC103831817, LOC103831844,
LOC103831881, LOC103831899, LOC103831901, LOC103831909, LOC103831911, LOC103831927, LOC103831939, LOC103831940, LOC103831945, LOC103831996, LOC103832014, LOC103832028, LOC103832045, LOC103832059, LOC103832060, LOC103832066, LOC103832078, LOC103832092, LOC103832099, LOC103832120, LOC103832128, LOC103832216, LOC103832252, LOC103832273, LOC103832322,
LOC103832341, LOC103832342, LOC103832347, LOC103832354, LOC103832387, LOC103832398, LOC103832399, LOC103832403, LOC103832413, LOC103832415, LOC103832442, LOC103832446, LOC103832447, LOC103832479, LOC103832503, LOC103832522, LOC103832530, LOC103832531, LOC103832548, LOC103832556, LOC103832557, LOC103832596, LOC103832606, LOC103832635, LOC103832722,
LOC103832731, LOC103832789, LOC103832792, LOC103832813, LOC103832836, LOC103832838, LOC103832839, LOC103832847, LOC103832858, LOC103832859, LOC103832868, LOC103832880, LOC103833019, LOC103833026, LOC103833065, LOC103833079, LOC103833089, LOC103833164, LOC103833190, LOC103833218, LOC103833255, LOC103833271, LOC103833272, LOC103833282, LOC103833388,
LOC103833399, LOC103833438, LOC103833503, LOC103833508, LOC103833514, LOC103833534, LOC103833561, LOC103833581, LOC103833684, LOC103833713, LOC103833782, LOC103833797, LOC103833810, LOC103833832, LOC103833833, LOC103833905, LOC103833914, LOC103833915, LOC103833930, LOC103833955, LOC103833986, LOC103834014, LOC103834028, LOC103834041, LOC103834051,
LOC103834053, LOC103834065, LOC103834099, LOC103834101, LOC103834109, LOC103834125, LOC103834202, LOC103834206, LOC103834207, LOC103834212, LOC103834241, LOC103834351, LOC103834400, LOC103834403, LOC103834412, LOC103834454, LOC103834466, LOC103834532, LOC103834546, LOC103834555, LOC103834557, LOC103834566, LOC103834591, LOC103834603, LOC103834653,
LOC103834664, LOC103834693, LOC103834709, LOC103834741, LOC103834752, LOC103834757, LOC103834763, LOC103834788, LOC103834801, LOC103834839, LOC103834889, LOC103834890, LOC103834900, LOC103834901, LOC103834935, LOC103834937, LOC103834981, LOC103835035, LOC103835088, LOC103835099, LOC103835112, LOC103835151, LOC103835175, LOC103835189, LOC103835204,
LOC103835208, LOC103835220, LOC103835226, LOC103835258, LOC103835267, LOC103835277, LOC103835285, LOC103835288, LOC103835301, LOC103835311, LOC103835345, LOC103835347, LOC103835365, LOC103835369, LOC103835381, LOC103835422, LOC103835435, LOC103835448, LOC103835473, LOC103835488, LOC103835497, LOC103835714, LOC103835719, LOC103835721, LOC103835737,
LOC103835739, LOC103835740, LOC103835745, LOC103835781, LOC103835783, LOC103835898, LOC103836005, LOC103836011, LOC103836016, LOC103836129, LOC103836138, LOC103836144, LOC103836147, LOC103836149, LOC103836167, LOC103836202, LOC103836205, LOC103836299, LOC103836367, LOC103836414, LOC103836415, LOC103836423, LOC103836440, LOC103836456, LOC103836464,
LOC103836476, LOC103836489, LOC103836491, LOC103836526, LOC103836543, LOC103836554, LOC103836600, LOC103836620, LOC103836630, LOC103836632, LOC103836646, LOC103836682, LOC103836688, LOC103836710, LOC103836716, LOC103836767, LOC103836769, LOC103836784, LOC103836786, LOC103836809, LOC103836823, LOC103836846, LOC103836865, LOC103836872, LOC103836888,
LOC103836960, LOC103836973, LOC103836979, LOC103836981, LOC103836983, LOC103836990, LOC103836996, LOC103836997, LOC103836998, LOC103836999, LOC103837031, LOC103837077, LOC103837087, LOC103837116, LOC103837192, LOC103837220, LOC103837236, LOC103837277, LOC103837412, LOC103837413, LOC103837436, LOC103837459, LOC103837464, LOC103837473, LOC103837476,
LOC103837477, LOC103837497, LOC103837525, LOC103837532, LOC103837642, LOC103837671, LOC103837672, LOC103837677, LOC103837721, LOC103837724, LOC103837730, LOC103837753, LOC103837757, LOC103837766, LOC103837787, LOC103837814, LOC103837847, LOC103837892, LOC103837987, LOC103838006, LOC103838021, LOC103838041, LOC103838045, LOC103838083, LOC103838099,
LOC103838125, LOC103838139, LOC103838140, LOC103838156, LOC103838164, LOC103838185, LOC103838210, LOC103838212, LOC103838223, LOC103838230, LOC103838256, LOC103838257, LOC103838291, LOC103838294, LOC103838295, LOC103838325, LOC103838341, LOC103838362, LOC103838416, LOC103838485, LOC103838511, LOC103838545, LOC103838559, LOC103838603, LOC103838604,
LOC103838667, LOC103838686, LOC103838710, LOC103838751, LOC103838752, LOC103838753, LOC103838787, LOC103838793, LOC103838856, LOC103838863, LOC103838912, LOC103838952, LOC103838955, LOC103838995, LOC103838996, LOC103839067, LOC103839098, LOC103839109, LOC103839130, LOC103839137, LOC103839174, LOC103839194, LOC103839211, LOC103839262, LOC103839318,
LOC103839319, LOC103839321, LOC103839352, LOC103839365, LOC103839488, LOC103839493, LOC103839523, LOC103839524, LOC103839576, LOC103839586, LOC103839598, LOC103839604, LOC103839622, LOC103839641, LOC103839659, LOC103839661, LOC103839663, LOC103839688, LOC103839689, LOC103839698, LOC103839711, LOC103839716, LOC103839747, LOC103839751, LOC103839769,
LOC103839779, LOC103839824, LOC103839825, LOC103839856, LOC103839884, LOC103839902, LOC103840070, LOC103840096, LOC103840168, LOC103840293, LOC103840299, LOC103840300, LOC103840371, LOC103840413, LOC103840431, LOC103840442, LOC103840481, LOC103840502, LOC103840509, LOC103840547, LOC103840589, LOC103840598, LOC103840610, LOC103840618, LOC103840620,
LOC103840641, LOC103840646, LOC103840670, LOC103840671, LOC103840728, LOC103840807, LOC103840822, LOC103840840, LOC103840915, LOC103840916, LOC103840932, LOC103841001, LOC103841021, LOC103841051, LOC103841088, LOC103841090, LOC103841092, LOC103841096, LOC103841116, LOC103841134, LOC103841150, LOC103841159, LOC103841161, LOC103841289, LOC103841303,
LOC103841323, LOC103841370, LOC103841373, LOC103841396, LOC103841401, LOC103841404, LOC103841409, LOC103841410, LOC103841466, LOC103841496, LOC103841557, LOC103841599, LOC103841614, LOC103841615, LOC103841620, LOC103841627, LOC103841637, LOC103841655, LOC103841670, LOC103841697, LOC103841711, LOC103841712, LOC103841722, LOC103841727, LOC103841748,
LOC103841775, LOC103841809, LOC103841818, LOC103841836, LOC103841880, LOC103841897, LOC103841924, LOC103841925, LOC103841927, LOC103841928, LOC103842030, LOC103842048, LOC103842051, LOC103842053, LOC103842058, LOC103842145, LOC103842166, LOC103842181, LOC103842257, LOC103842262, LOC103842276, LOC103842306, LOC103842344, LOC103842354, LOC103842356,
LOC103842395, LOC103842418, LOC103842498, LOC103842499, LOC103842514, LOC103842530, LOC103842570, LOC103842639, LOC103842661, LOC103842662, LOC103842672, LOC103842689, LOC103842690, LOC103842715, LOC103842716, LOC103842721, LOC103842750, LOC103842759, LOC103842792, LOC103842827, LOC103842850, LOC103842862, LOC103842863, LOC103842873, LOC103842880,
LOC103842900, LOC103842915, LOC103842950, LOC103842980, LOC103842983, LOC103842991, LOC103842997, LOC103843086, LOC103843087, LOC103843119, LOC103843212, LOC103843217, LOC103843219, LOC103843222, LOC103843308, LOC103843344, LOC103843360, LOC103843361, LOC103843377, LOC103843384, LOC103843401, LOC103843406, LOC103843432, LOC103843434, LOC103843448,
LOC103843455, LOC103843488, LOC103843518, LOC103843519, LOC103843520, LOC103843531, LOC103843537, LOC103843540, LOC103843541, LOC103843565, LOC103843577, LOC103843581, LOC103843588, LOC103843594, LOC103843666, LOC103843671, LOC103843672, LOC103843687, LOC103843691, LOC103843692, LOC103843693, LOC103843696, LOC103843706, LOC103843717, LOC103843722,
LOC103843753, LOC103843775, LOC103843817, LOC103843818, LOC103843886, LOC103843890, LOC103843913, LOC103843919, LOC103843920, LOC103843943, LOC103843956, LOC103843987, LOC103844029, LOC103844030, LOC103844033, LOC103844064, LOC103844075, LOC103844083, LOC103844096, LOC103844103, LOC103844148, LOC103844192, LOC103844194, LOC103844223, LOC103844266,
LOC103844283, LOC103844293, LOC103844297, LOC103844317, LOC103844319, LOC103844331, LOC103844350, LOC103844353, LOC103844380, LOC103844386, LOC103844411, LOC103844433, LOC103844463, LOC103844479, LOC103844484, LOC103844513, LOC103844554, LOC103844556, LOC103844587, LOC103844595, LOC103844642, LOC103844645, LOC103844693, LOC103844694, LOC103844695,
LOC103844697, LOC103844732, LOC103844749, LOC103844777, LOC103844786, LOC103844812, LOC103844819, LOC103844836, LOC103844843, LOC103844845, LOC103845039, LOC103845091, LOC103845151, LOC103845181, LOC103845183, LOC103845185, LOC103845225, LOC103845241, LOC103845242, LOC103845243, LOC103845270, LOC103845272, LOC103845306, LOC103845310, LOC103845320,
LOC103845335, LOC103845376, LOC103845390, LOC103845395, LOC103845415, LOC103845416, LOC103845418, LOC103845423, LOC103845424, LOC103845439, LOC103845471, LOC103845478, LOC103845481, LOC103845485, LOC103845523, LOC103845536, LOC103845543, LOC103845554, LOC103845568, LOC103845602, LOC103845630, LOC103845698, LOC103845712, LOC103845731, LOC103845757,
LOC103845772, LOC103845782, LOC103845804, LOC103845805, LOC103845808, LOC103845810, LOC103845891, LOC103845896, LOC103845927, LOC103845971, LOC103845986, LOC103846006, LOC103846009, LOC103846062, LOC103846082, LOC103846099, LOC103846113, LOC103846123, LOC103846124, LOC103846130, LOC103846169, LOC103846181, LOC103846188, LOC103846194, LOC103846248,
LOC103846256, LOC103846261, LOC103846278, LOC103846283, LOC103846284, LOC103846334, LOC103846340, LOC103846341, LOC103846360, LOC103846364, LOC103846372, LOC103846374, LOC103846420, LOC103846430, LOC103846439, LOC103846469, LOC103846505, LOC103846576, LOC103846609, LOC103846610, LOC103846612, LOC103846653, LOC103846676, LOC103846694, LOC103846739,
LOC103846775, LOC103846786, LOC103846804, LOC103846816, LOC103846817, LOC103846847, LOC103846855, LOC103846871, LOC103846873, LOC103846874, LOC103846877, LOC103846900, LOC103846964, LOC103846965, LOC103846976, LOC103846977, LOC103846989, LOC103846999, LOC103847020, LOC103847040, LOC103847054, LOC103847058, LOC103847073, LOC103847086, LOC103847090,
LOC103847133, LOC103847145, LOC103847147, LOC103847175, LOC103847182, LOC103847195, LOC103847203, LOC103847204, LOC103847215, LOC103847221, LOC103847259, LOC103847272, LOC103847277, LOC103847278, LOC103847293, LOC103847328, LOC103847367, LOC103847372, LOC103847389, LOC103847404, LOC103847423, LOC103847424, LOC103847432, LOC103847456, LOC103847485,
LOC103847524, LOC103847561, LOC103847579, LOC103847624, LOC103847667, LOC103847685, LOC103847697, LOC103847713, LOC103847736, LOC103847737, LOC103847772, LOC103847790, LOC103847843, LOC103847862, LOC103847897, LOC103847914, LOC103847966, LOC103848095, LOC103848118, LOC103848163, LOC103848185, LOC103848263, LOC103848273, LOC103848342, LOC103848361,
LOC103848370, LOC103848376, LOC103848400, LOC103848408, LOC103848447, LOC103848468, LOC103848527, LOC103848566, LOC103848596, LOC103848668, LOC103848719, LOC103848730, LOC103848777, LOC103848811, LOC103848853, LOC103848856, LOC103848859, LOC103848861, LOC103848867, LOC103848869, LOC103848884, LOC103848900, LOC103848902, LOC103848970, LOC103848979,
LOC103848990, LOC103849083, LOC103849118, LOC103849125, LOC103849126, LOC103849131, LOC103849147, LOC103849148, LOC103849153, LOC103849156, LOC103849178, LOC103849225, LOC103849308, LOC103849316, LOC103849357, LOC103849415, LOC103849474, LOC103849508, LOC103849546, LOC103849547, LOC103849615, LOC103849629, LOC103849639, LOC103849649, LOC103849662,
LOC103849755, LOC103849765, LOC103849775, LOC103849809, LOC103849811, LOC103849822, LOC103849854, LOC103849870, LOC103849905, LOC103849911, LOC103849933, LOC103849983, LOC103849990, LOC103849996, LOC103850014, LOC103850036, LOC103850045, LOC103850060, LOC103850079, LOC103850098, LOC103850178, LOC103850182, LOC103850236, LOC103850248, LOC103850293,
LOC103850294, LOC103850301, LOC103850307, LOC103850345, LOC103850348, LOC103850369, LOC103850402, LOC103850409, LOC103850457, LOC103850458, LOC103850461, LOC103850466, LOC103850489, LOC103850491, LOC103850498, LOC103850516, LOC103850533, LOC103850562, LOC103850622, LOC103850626, LOC103850638, LOC103850639, LOC103850644, LOC103850648, LOC103850662,
LOC103850719, LOC103850787, LOC103850821, LOC103850824, LOC103850841, LOC103850851, LOC103850860, LOC103850895, LOC103850902, LOC103850912, LOC103850929, LOC103850941, LOC103850946, LOC103850952, LOC103850953, LOC103850962, LOC103850981, LOC103850982, LOC103850995, LOC103851015, LOC103851021, LOC103851022, LOC103851028, LOC103851078, LOC103851109,
LOC103851136, LOC103851137, LOC103851174, LOC103851199, LOC103851231, LOC103851236, LOC103851291, LOC103851312, LOC103851323, LOC103851328, LOC103851385, LOC103851402, LOC103851406, LOC103851416, LOC103851424, LOC103851434, LOC103851457, LOC103851478, LOC103851496, LOC103851505, LOC103851524, LOC103851526, LOC103851531, LOC103851573, LOC103851624
